Organism: Mus musculus
Category: Metabolite Pathway / Disease
Propagated by homology from PW000545

## Description
Succinyl CoA: 3-Ketoacid CoA Transferase (SCOT) deficiency is a rare inherited metabolic disorder causing reduction of ketone body utilization. In normal functioning patients, ketone bodies such as Acetoacetate (AcAc) and 3‐hydroxybutyrate (3HB) are metabolized inside the liver from free fatty acids. Next, ketone bodies are transported to extrahepatic tissues via the blood stream. Once in extrahepatic tissues, SCOT converts AcAc to acetoacetyl‐CoA and T2 cleaves acetoacetyl‐CoA into acetyl‐CoA. This process is crucial for producing alternative energy sources to glucose in order to maintain blood glucose levels. Patients with SCOT deficiency have this process disturbed and ketoacidosis which is the acidification of the bloodstream due to excess ketone body accumulation, can occur. Current treatments include avoiding actions that could onset ketoacidosis such as fasting and early infusion of glucose. The severity of SCOT deficiency differs from patient to patient. Some exhibit severe genotypes where ketones are always in abundance in the body, while others could have mild genotypes with no preeminent ketosis however both could exhibit ketoacidotic episodes.

## Steps
1. (R)-3-Hydroxybutyric acid + NAD <=> Acetoacetic acid + NADH; catalysed by D-beta-hydroxybutyrate dehydrogenase, mitochondrial (Hsd11b1); EC 1.1.1.30; in Mitochondrion
2. Acetoacetic acid => Carbon dioxide + Acetone; spontaneous; in Mitochondrion
3. Transport: Acetone [Cytoplasm] => Acetone [Extracellular Space]
4. Transport: Acetone [Mitochondrion] => Acetone [Cytoplasm]
5. Succinyl-CoA + Acetoacetic acid <=> Acetoacetyl-CoA + Succinic acid; catalysed by 3-oxoacid CoA-transferase 1 (Oxct1); EC 2.8.3.5; in Mitochondrion
6. Acetoacetyl-CoA + Water + Acetyl-CoA => Coenzyme A + 3-Hydroxy-3-methylglutaryl-CoA; catalysed by Hydroxymethylglutaryl-CoA synthase, mitochondrial (Hmgcs2); EC 2.3.3.10; in Mitochondrion
7. 3-Hydroxy-3-methylglutaryl-CoA => Acetoacetic acid + Acetyl-CoA; catalysed by Hydroxymethylglutaryl-CoA lyase, mitochondrial (Hmgcl); EC 4.1.3.4; in Mitochondrion
8. 2 Acetyl-CoA <=> Acetoacetyl-CoA + Coenzyme A; catalysed by Acetyl-CoA acetyltransferase, mitochondrial; in Mitochondrion

## Linked pathways
Glycolysis (SMP0000040) via Acetyl-CoA; Fatty Acid Metabolism (SMP0000051) via Acetoacetyl-CoA; Pyruvate Metabolism (SMP0000060) via Acetoacetyl-CoA; Steroid Biosynthesis (SMP0000023) via 3-Hydroxy-3-methylglutaryl-CoA

## Proteins
Hydroxymethylglutaryl-CoA synthase, mitochondrial (Hmgcs2, P54869); Succinyl-CoA:3-ketoacid coenzyme A transferase 1, mitochondrial (Oxct1, Q9D0K2); Hydroxymethylglutaryl-CoA lyase, mitochondrial (Hmgcl, P38060); Corticosteroid 11-beta-dehydrogenase isozyme 1 (Hsd11b1, P50172)

## Metabolites
(R)-3-Hydroxybutyric acid; 3-Hydroxy-3-methylglutaryl-CoA; Acetoacetic acid; Acetoacetyl-CoA; Acetone; Acetyl-CoA; Carbon dioxide; Coenzyme A; NAD; NADH; Succinic acid; Succinyl-CoA; Water

## References
PMID 9521962, PMID 16141072, PMID 15489334, PMID 21183079, PMID 7851882, PMID 8102917, PMID 8617516, PMID 12534938

Pathway: Succinyl CoA: 3-Ketoacid CoA Transferase Deficiency (SMP0120633, PW121889)